# Lipid metabolism > galactolipid and sulfolipid biosynthesis > monogalactosyldiacylglycerol synthase (MGD)

Organism: Quercus lobata
Source: MapMan bin assignment (PLAZA 5.0)

Genes assigned to this bin (2):
- LOC115977130 (monogalactosyldiacylglycerol synthase 2, chloroplastic-like)
- QL02p018443

Identifier: 5.3.2
Parent bin: Lipid metabolism > galactolipid and sulfolipid biosynthesis
